Fructose and mannose metabolism in unclassified Fusobacterium (metagenomic species pangenome msp_1838)
Subsystem of Gut microbiome atlas model msp_1838, a genome-scale metabolic model of unclassified Fusobacterium (metagenomic species pangenome msp_1838). It holds 9 reactions.
The model file names no subsystems; reactions are grouped by the subsystem or pathway that their identifiers have in BiGG, VMH, KEGG or MetaCyc, so a group may be only a fragment of its pathway.

- GTP + D-Mannose1-phosphate ⇌ PPi + GDP-mannose in the cytosol. GTP:alpha-D-mannose-1-phosphate guanylyltransferase (EC 2.7.7.13), no gene assigned.
- NADPH + D-Glucose + H+ → NADP + Sorbitol in the cytosol. alpha-D-Glucose:NADP+ 1-oxidoreductase (EC 1.1.1.21), no gene assigned.
- L-Fuculose1-phosphate ⇌ Glycerone-phosphate + L-Lactaldehyde in the cytosol. L-Fuculose-1-phosphate lactaldehyde-lyase (EC 4.1.2.17), no gene assigned.
- L-Fuconate → H2O + 2-Dehydro-3-deoxy-L-fuconate in the cytosol. L-Fuconate hydro-lyase (EC 4.2.1.68), no gene assigned.
- H+ + D-Mannose + Protein N-pros-phosphohistidine → D-mannose-6-phosphate + Protein histidine in the cytosol. Protein-N(pai)-phosphohistidine:sugar N(pai)-phosphotransferase (EC 2.7.1.69), no gene assigned.
- H+ + D-Mannitol + Protein N-pros-phosphohistidine → D-mannitol-1-phosphate + Protein histidine in the cytosol. Protein-N(pai)-phosphohistidine:sugar N(pai)-phosphotransferase (EC 2.7.1.69), no gene assigned.
- H+ + D-Fructose + Protein N-pros-phosphohistidine → D-fructose-1-phosphate + Protein histidine in the cytosol. Protein-N(pai)-phosphohistidine:sugar N(pai)-phosphotransferase (EC 2.7.1.69), no gene assigned.
- ATP + D-fructose-1-phosphate → ADP + D-fructose-1,6-bisphosphate in the cytosol. ATP:D-fructose-1-phosphate 6-phosphotransferase (EC 2.7.1.56), no gene assigned.
- D-fructose-1-phosphate → Glycerone-phosphate + D-Glyceraldehyde in the cytosol. D-Fructose 1-phosphate D-glyceraldehyde-3-phosphate-lyase (EC 4.1.2.13), no gene assigned.